A KEGG organism pathway
Organism: Streptosporangium roseum (Prokaryotes > Bacteria > Actinomycetota > Streptosporangium)
Derived from the reference map by orthology, which does not show that the pathway is active here.

Interactions and regulation (reference wiring, genes placed by orthology)
* Vancomycin is linked to Sros_4755 [vanSAc] (relation type not given).
* Sros_4755 [vanSAc] activates Sros_4756 [vanRAc] by phosphorylation.
* Sros_4756 [vanRAc] induces expression of Sros_2196 [vanX] and Sros_8657 [vanY].

Genes
* Sros_4755: Signal transduction histidine kinase-like protein [K18351; EC 2.7.13.3]
* Sros_4756: response regulator receiver protein [K18352]
* Sros_2196: D-alanyl-D-alanine dipeptidase [K08641; EC 3.4.13.22]
* Sros_8008: D-alanine--D-alanine ligase [K01921; EC 6.3.2.4]
* Sros_9380: D-alanine--D-alanine ligase [K01921; EC 6.3.2.4]
* Sros_1141: Alanine racemase [K01775; EC 5.1.1.1]
* Sros_2866: UDP-N-acetylmuramyl pentapeptide synthase [K01929; EC 6.3.2.10]
* Sros_2867: Phospho-N-acetylmuramoyl-pentapeptide-transferas e [K01000; EC 2.7.8.13]
* Sros_2870: Undecaprenyldiphospho-muramoylpentapeptidebeta-N -acetylglucosaminyltransferase [K02563; EC 2.4.1.227]
* Sros_6033: Undecaprenyldiphospho-muramoylpentapeptidebeta-N -acetylglucosaminyltransferase [K02563; EC 2.4.1.227]
* Sros_8657: hypothetical protein [K07260; EC 3.4.17.14]
* Sros_2626: hypothetical protein [K18353]
* Sros_2847: hypothetical protein [K18353]
* Sros_3363: conserved hypothetical protein [K18353]
* Sros_4758: hypothetical protein [K18353]

This pathway is Vancomycin resistance - Streptosporangium roseum.
KEGG pathway sro01502
Class: Human Diseases > Drug resistance: antimicrobial

Vancomycin (VCM) is a glycopeptide antibiotic agent that inhibits the synthesis of peptidolgycan in the production of bacterial cell walls. It is active in most Gram-positive bacteria and acts by binding to the D-Ala-D-Ala C-terminus of pentapeptide, thus blocking the addition of subunits to the peptidoglycan backbone. The resistance to VCM was first described among enterococci in the late 1980s in Europe. Subsequently, vancomycin-resistant enteococci (VRE) have been observed in many countries. The genes encoding resistance are carried on plasmids that can tranfer themselves from cell to cell and on tranponsons that can jump from plamids to the chromosome. Up to now, at least six resistance operon types are characterized, namely VanA, VanB, VanC, VanD, VanE and VanG. The VanA and VanB operons are detected on plasmids or in the chromosome, whereas the rest are found in the chromosome. In addition, Streptomyces, which is non-pathogenic, non-glycopeptide-producing actinomycete, also shows high-level resistance to VCM. In Streptomyces, novel genes (vanK and vanJ) are characterized with no counterparts found in the resistance clusters of pathogenic bacteria. The expression of vancomycin resistance pathway is induced by the VanS-VanR two component system, and D-Ala-D-Lac or D-Ala-D-Ser dipsipeptides are formed in place of D-Ala-D-Ala dipeptide. Thus, VCM cannot bind to pentadepsipeptide[D-Lac] or pentadepsipeptide[D-Ser]. The D-Ala-D-Lac variation shows high levels of resistance to VCM, especially in VanA type, wheras the D-Ala-D-Ser variation shows low levels of resistance. The modified pepidoglycan can interact with cross-linking enzymes (PBPs), thus cell wall is successfully formed.
